Organism: Punica granatum
Source: MapMan bin assignment (PLAZA 5.0)

Co-translational insertion system (17):
PGR119G1432, PGR044G1342, PGR004G2643, PGR031G3144, PGR004G0495, PGR044G0309, PGR102G2877, PGR119G2055, PGR083G0006, PGR119G0039, PGR004G0727, PGR119G1351, PGR102G0273, PGR102G1093, PGR042G1381, PGR083G2748, PGR083G1518

GET post-translational insertion system (5):
PGR042G0443, PGR042G1958, PGR042G3304, PGR042G3885, PGR142G2805

MapMan bin: Protein translocation > endoplasmic reticulum
Identifier: 23.3
Parent bin: Protein translocation
Child terms with annotated genes: Protein translocation > endoplasmic reticulum > co-translational insertion system (17); Protein translocation > endoplasmic reticulum > GET post-translational insertion system (5)
